A KEGG organism pathway
Organism: Calothrix sp. NIES-2098 (Prokaryotes > Bacteria > Cyanobacteriota > Calothrix)
The steps and any description are KEGG's general ones. This genome's genes are matched to them by orthology.

Reactions:
D-Glucose 1-phosphate => dTDP-glucose. dTTP + D-Glucose 1-phosphate <=> Diphosphate + dTDP-glucose (R02328, EC 2.7.7.24). Catalysed by glucose-1-phosphate thymidylyltransferase: rfbA_1 (NIES2098_15640), rfbA_2 (NIES2098_60580).
dTDP-glucose => dTDP-4-oxo-6-deoxy-D-glucose. dTDP-glucose <=> dTDP-4-oxo-6-deoxy-D-glucose + H2O (R06513, EC 4.2.1.46). Catalysed by dTDP-glucose 4,6-dehydratase: NIES2098_15630, NIES2098_60570, NIES2098_66960.

The pathway described above: Acarbose and validamycin biosynthesis - Calothrix sp. NIES-2098
KEGG pathway caln00525
Class: Metabolism > Biosynthesis of other secondary metabolites
